Pyrimidine degradation in Glaciecola 4H-3-7YE-5 4H-3-7YE-5

Genome GCA_000212335.1 (Gammaproteobacteria); 7 of 7 orthologous groups present.

- SsuD, Pyrimidine monooxygenase RutA (COG2141; EC 1.14.99.46): Glaag_1791 (AEE22739.1, 335 aa)
  (1) uracil + FMNH2 + NADH + O2 = (Z)-3-ureidoacrylate + FMN + NAD(+) + H2O + H(+). (2) thymine + FMNH2 + NADH + O2 = (Z)-2-methylureidoacrylate + FMN + NAD(+) + H2O + H(+)
- PncA, Ureidoacrylate amidohydrolase (COG1335; EC 3.5.1.110): Glaag_1562 (AEE22518.1, 222 aa), Glaag_1745 (AEE22695.1, 179 aa)
  (1) (Z)-3-ureidoacrylate + H2O + H(+) = (Z)-3-aminoacrylate + NH4(+) + CO2. (2) (Z)-2-methylureidoacrylate + H2O + H(+) = (Z)-2-methylaminoacrylate + NH4(+) + CO2
- RidA, Enamine deaminase RidA (COG0251; EC 3.5.99.10): Glaag_0441 (AEE21405.1, 128 aa), Glaag_1486 (AEE22444.1, 174 aa), Glaag_2386 (AEE23330.1, 117 aa), Glaag_2607 (AEE23548.1, 169 aa)
  (1) 2-iminobutanoate + H2O = 2-oxobutanoate + NH4(+). (2) 2-iminopropanoate + H2O = pyruvate + NH4(+)
- NfnB, Malonic semialdehyde reductase (COG0778; EC 1.1.1.298): Glaag_2715 (AEE23655.1, 183 aa), Glaag_3390 (AEE24324.1, 218 aa)
  3-hydroxypropanoate + NADP(+) = 3-oxopropanoate + NADPH + H(+)
- YdfG, 3-hydroxy acid dehydrogenase (COG4221; 1.1.1.298;EC 1.1.1.381): Glaag_2964 (AEE23901.1, 226 aa)
  3-hydroxypropanoate + NADP(+) = 3-oxopropanoate + NADPH + H(+); L-allo-threonine + NADP(+) = aminoacetone + CO2 + NADPH
- RutF, NADH-flavin reductase (COG1853; EC 1.5.1.42): Glaag_2218 (AEE23163.1, 205 aa)
  FMNH2 + NAD(+) = FMN + NADH + 2 H(+)
- UraA, Xanthine/uracil permease (COG2233): Glaag_2039 (AEE22984.1, 482 aa)
